Polypeptide chain elongation in Enterococcus rotai

Class: Protein biosynthesis. Proteins placed by automatic annotation (unreviewed entries).

Other members. Genes: efp (ATZ35_07435, A0A0U2XA94)
